DUMP biosynthesis in Rhizorhabdus dicambivorans

Class: Pyrimidine metabolism. Proteins placed by automatic annotation (unreviewed entries).

Sub-pathway: dUMP from dCTP (dUTP route)
Step 1 of 2: dCTP deaminase (EC 3.5.4.13). Genes: dcd (COO09_09615, A0A2A4FV42)
  dCTP + H2O + H(+) = dUTP + NH4(+) [RHEA:22680]
Step 2 of 2: dUTP diphosphatase (EC 3.6.1.23). Genes: dut (COO09_00380, A0A2A4G285)
  dUTP + H2O = dUMP + diphosphate + H(+) [RHEA:10248]
